Glycerophospholipid metabolism in Halobacterium salinarum NRC-1

Class: Membrane lipid metabolism. Proteins placed by automatic annotation (unreviewed entries).

Member: phosphoglycerol geranylgeranyltransferase (EC 2.5.1.41). Genes: VNG_1918C (Q9HNW3)
  sn-glycerol 1-phosphate + (2E,6E,10E)-geranylgeranyl diphosphate = sn-3-O-(geranylgeranyl)glycerol 1-phosphate + diphosphate [RHEA:23404]
